Organism: Paenibacillus glucanolyticus. Proteins placed by automatic annotation (unreviewed entries).

Sub-pathway: XMP from xanthine
Step 1 of 1: xanthine phosphoribosyltransferase (EC 2.4.2.22). Genes: xpt (AWU65_28630, A0A163EV61), xpt (AWU65_13235, A0A163JUM4)
  XMP + diphosphate = xanthine + 5-phospho-alpha-D-ribose 1-diphosphate [RHEA:10800]

Pathway: XMP biosynthesis via salvage pathway (purine metabolism) in Paenibacillus glucanolyticus.
